# Coenzyme metabolism > tetrapyrrol biosynthesis > chlorophyll metabolism > chlorophyll(ide) interconversions

Organism: Cyanidioschyzon merolae
Source: MapMan bin assignment (Mercator4 X4, Ensembl Plants 39)

Coenzyme metabolism > tetrapyrrol biosynthesis > chlorophyll metabolism > chlorophyll(ide) interconversions > chlorophyll synthase ChlG (1):
- CYME_CMT220C (chlorophyll a synthase)

Coenzyme metabolism > tetrapyrrol biosynthesis > chlorophyll metabolism > chlorophyll(ide) interconversions > geranylgeranyl reductase ChlP (1):
CYME_CMJ154C

Coenzyme metabolism > tetrapyrrol biosynthesis > chlorophyll metabolism > chlorophyll(ide) interconversions > 7-hydroxymethyl chlorophyll(ide) a reductase (1):
CYME_CMJ076C

Identifier: 7.12.6.6
Parent bin: Coenzyme metabolism > tetrapyrrol biosynthesis > chlorophyll metabolism
Child terms with annotated genes: Coenzyme metabolism > tetrapyrrol biosynthesis > chlorophyll metabolism > chlorophyll(ide) interconversions > chlorophyll synthase ChlG (1); Coenzyme metabolism > tetrapyrrol biosynthesis > chlorophyll metabolism > chlorophyll(ide) interconversions > geranylgeranyl reductase ChlP (1); Coenzyme metabolism > tetrapyrrol biosynthesis > chlorophyll metabolism > chlorophyll(ide) interconversions > 7-hydroxymethyl chlorophyll(ide) a reductase (1)
